One subsystem of 441162.11 (emmamglass/ProbioticsAndWomensHealth), a genome-scale metabolic model of Burkholderia oklahomensis C6786: 7 reactions and 3 genes.
The model file names no subsystems; reactions are grouped by the subsystem or pathway that their identifiers have in BiGG, VMH, KEGG or MetaCyc, so a group may be only a fragment of its pathway.
Gene identifiers with a prefix, such as sma:SAVERM_941, appear to be sequence matches in KEGG and can belong to other species.

1. R06458
   5 NADPH + 11 H+ + Malonyl-CoA + 5 L-methylmalonyl-CoA => 10-Deoxymethynolide + 2 H2O + 5 NADP + 6 CoA + 6 CO2  (cytosol)
   Genes: ag:AAC69329

2. R06459
   5 NADPH + 12 H+ + Malonyl-CoA + 6 L-methylmalonyl-CoA => Narbonolide + 2 H2O + 5 NADP + 7 CoA + 7 CO2  (cytosol)
   Genes: ag:AAC69329

3. rxn04312, EC 2.4.1.317
   dTDP-6-deoxy-D-allose + 5-O-beta-D-Mycaminosyltylonolide <=> Demethyllactenocin + dTDP  (cytosol)
   Genes: ag:CAA06512

4. rxn04326, EC 1.14.-.-
   6,8a-Seco-6,8a-deoxy-5-oxoavermectin ''2a'' aglycone + NADPH + O2 <=> 5-Oxoavermectin ''2a'' aglycone + H2O + NADP + H+  (cytosol)
   Genes: sma:SAVERM_941

5. rxn04328, EC 1.14.-.-
   6,8a-Seco-6,8a-deoxy-5-oxoavermectin ''1a'' aglycone + NADPH + O2 <=> 5-Oxoavermectin ''1a'' aglycone + H2O + NADP + H+  (cytosol)
   Genes: sma:SAVERM_941

6. rxn04329, EC 1.14.-.-
   6,8a-Seco-6,8a-deoxy-5-oxoavermectin ''2b'' aglycone + NADPH + O2 <=> 5-Oxoavermectin ''2b'' aglycone + H2O + NADP + H+  (cytosol)
   Genes: sma:SAVERM_941

7. rxn04331, EC 1.14.-.-
   6,8a-Seco-6,8a-deoxy-5-oxoavermectin ''1b'' aglycone + NADPH + O2 <=> 5-Oxoavermectin ''1b'' aglycone + H2O + NADP + H+  (cytosol)
   Genes: sma:SAVERM_941

Genes: ag:AAC69329, ag:CAA06512, sma:SAVERM_941

Subsystem: Biosynthesis of 12-, 14- and 16-membered macrolides